Pathway: Methane metabolism - Curtobacterium sp. BH-2-1-1
KEGG pathway cub00680
Organism: Curtobacterium sp. BH-2-1-1 (Prokaryotes > Bacteria > Actinomycetota > Curtobacterium)
Genes are placed on KEGG's reference pathway by orthology. The organism may not use every step.
Class: Metabolism > Energy metabolism

[Formaldehyde assimilation, ribulose monophosphate pathway (module M00345, complete in this genome)]
(1) D-Ribulose 5-phosphate + Formaldehyde <=> D-arabino-Hex-3-ulose 6-phosphate (R05338, EC 4.1.2.43). Catalysed by 3-hexulose-6-phosphate synthase: BJK06_08985.
(2) D-arabino-Hex-3-ulose 6-phosphate <=> D-Fructose 6-phosphate (R05339, EC 5.3.1.27). Catalysed by 6-phospho-3-hexuloisomerase: BJK06_08980.
(3) D-Fructose 6-phosphate => D-Fructose 1,6-bisphosphate. ATP + D-Fructose 6-phosphate <=> ADP + D-Fructose 1,6-bisphosphate (R00756, EC 2.7.1.11). Catalysed by ATP-dependent phosphofructokinase / diphosphate-dependent phosphofructokinase: BJK06_07405.
(4) D-Fructose 1,6-bisphosphate <=> D-Glyceraldehyde 3-phosphate. D-Fructose 1,6-bisphosphate <=> Glycerone phosphate + D-Glyceraldehyde 3-phosphate (R01068, EC 4.1.2.13). Catalysed by fructose-bisphosphate aldolase, class II: BJK06_03685, BJK06_08805.

[Serine biosynthesis, glycerate-3P => serine (module M00020, complete in this genome)]
(1) 3-Phospho-D-glycerate => 3-Phosphonooxypyruvate. 3-Phospho-D-glycerate + NAD+ <=> 3-Phosphonooxypyruvate + NADH + H+ (R01513, EC 1.1.1.95). Catalysed by D-3-phosphoglycerate dehydrogenase / 2-oxoglutarate reductase: BJK06_14880.
(2) 3-Phosphonooxypyruvate => O-Phospho-L-serine. O-Phospho-L-serine + 2-Oxoglutarate <=> 3-Phosphonooxypyruvate + L-Glutamate (R04173, EC 2.6.1.52). Catalysed by phosphoserine aminotransferase: BJK06_10375.
(3) O-Phospho-L-serine => L-Serine. O-Phospho-L-serine + H2O <=> L-Serine + Orthophosphate (R00582, EC 3.1.3.3). Catalysed by phosphoserine phosphatase: BJK06_17995.

[Further reactions]
* Glycine => L-Serine. 5,10-Methylenetetrahydrofolate + Glycine + H2O <=> Tetrahydrofolate + L-Serine (R00945, EC 2.1.2.1). Catalysed by glycine hydroxymethyltransferase: BJK06_10070.
* 2-Phospho-D-glycerate <=> Phosphoenolpyruvate. 2-Phospho-D-glycerate <=> Phosphoenolpyruvate + H2O (R00658, EC 4.2.1.11). Catalysed by enolase 1/2/3: BJK06_03835.
* Phosphoenolpyruvate => Oxaloacetate. Orthophosphate + Oxaloacetate <=> H2O + Phosphoenolpyruvate + CO2 (R00345, EC 4.1.1.31). Catalysed by phosphoenolpyruvate carboxylase: BJK06_16365.
* Acetate <=> Acetyl phosphate. ATP + Acetate <=> ADP + Acetyl phosphate (R00315, EC 2.7.2.1). Catalysed by acetate kinase: BJK06_14025.
* Acetyl phosphate <=> Acetyl-CoA. Acetyl-CoA + Orthophosphate <=> CoA + Acetyl phosphate (R00230, EC 2.3.1.8). Catalysed by phosphate acetyltransferase: BJK06_14020.
* Acetate <=> Acetyl-CoA. ATP + Acetate + CoA <=> AMP + Diphosphate + Acetyl-CoA (R00235, EC 6.2.1.1). Catalysed by acetyl-CoA synthetase: BJK06_14120.
* D-Fructose 1,6-bisphosphate => D-Fructose 6-phosphate. D-Fructose 1,6-bisphosphate + H2O <=> D-Fructose 6-phosphate + Orthophosphate (R00762, EC 3.1.3.11). Catalysed by fructose-1,6-bisphosphatase II: BJK06_03680.
* L-Serine => 5,10-Methylenetetrahydromethanopterin. L-Serine + 5,6,7,8-Tetrahydromethanopterin <=> 5,10-Methylenetetrahydromethanopterin + Glycine + H2O (R09099, EC 2.1.2.1). Catalysed by glycine hydroxymethyltransferase: BJK06_10070.
* 2-Phospho-D-glycerate <=> 3-Phospho-D-glycerate (R01518, EC 5.4.2.11). Catalysed by 2,3-bisphosphoglycerate-dependent phosphoglycerate mutase: BJK06_10205.

[Modules complete in this genome]
* Serine biosynthesis, glycerate-3P => serine (M00020)
* Formaldehyde assimilation, ribulose monophosphate pathway (M00345)
